Protein homeostasis > ubiquitin-proteasome system > ubiquitin-fold protein deconjugation > ubiquitin deconjugation > OTU deubiquitinase activities
Salvia bowleyana, MapMan bin assignment (PLAZA 5.0)

Identifier: 19.2.3.1.2
Parent bin: Protein homeostasis > ubiquitin-proteasome system > ubiquitin-fold protein deconjugation > ubiquitin deconjugation
Child terms with annotated genes: Protein homeostasis > ubiquitin-proteasome system > ubiquitin-fold protein deconjugation > ubiquitin deconjugation > OTU deubiquitinase activities > deubiquitinase (OTU1) (1); Protein homeostasis > ubiquitin-proteasome system > ubiquitin-fold protein deconjugation > ubiquitin deconjugation > OTU deubiquitinase activities > deubiquitinase (OTU2) (1); Protein homeostasis > ubiquitin-proteasome system > ubiquitin-fold protein deconjugation > ubiquitin deconjugation > OTU deubiquitinase activities > deubiquitinase (OTU3-4) (1)

Protein homeostasis > ubiquitin-proteasome system > ubiquitin-fold protein deconjugation > ubiquitin deconjugation > OTU deubiquitinase activities > deubiquitinase (OTU1) (1):
- SalBow2G3164

Protein homeostasis > ubiquitin-proteasome system > ubiquitin-fold protein deconjugation > ubiquitin deconjugation > OTU deubiquitinase activities > deubiquitinase (OTU2) (1):
SalBow5G2755

Protein homeostasis > ubiquitin-proteasome system > ubiquitin-fold protein deconjugation > ubiquitin deconjugation > OTU deubiquitinase activities > deubiquitinase (OTU3-4) (1):
SalBow4G2442
